Organism: Rattus norvegicus (translated from human by orthology)
Evidence: text mining, prediction, high-throughput screens or automatic expansion of pathway diagrams; not curated as such by hand

Text-mined or predicted regulation:
Transcription factors without a cited paper, each regulates transcription of [this gene product]: A0A8I5ZMQ8 [ENCODE-proximal, PAZAR, DoRothEA confidence D]; A0A8I6GBK7, A6HL66, A6HRJ3, Adnp, Mbd2, Mbd3, Neurod1, Nr2f2, Nr4a1, Snai2, Srebf1, Tfdp1, Thap1, Zfp1007l1, Zfp273l-ps1, Zkscan1 [ReMap, DoRothEA confidence D]; A6J8V5, A6JMJ5, A6KBX3, A6KID6, Atf3, Brf2, Ep300, Ets1, Fosl1, Gata1, Gata2, Gtf2f1, Jund, Nelfe, Nfe2, Nr2c2, Nrif1, Rad21, Smc3, Spi1, Usf2, Xrcc4 [ENCODE-proximal]; E2f4, Egr1, Fos, Foxa1, Hnf4a, Mitf, Tfap2c [PAZAR, DoRothEA confidence D]; Setdb1, Zbtb7a [ENCODE-proximal, ReMap, DoRothEA confidence D]

Target: A6JU32
Identifier: A6JU32